ZNF197: predicted functional interactions
Reactome functional interaction network. Organism: Homo sapiens.

- ZNF197 has a predicted functional interaction (classifier score) with ZBTB48 (0.89), ZFP30 (0.88), ZFP69 (0.89), ZIM3 (0.89), ZKSCAN4 (0.89), ZKSCAN8 (0.89), ZNF100 (0.89), ZNF140 (0.89), ZNF155 (0.89), ZNF175 (0.88), ZNF189 (0.89), ZNF225 (0.89), ZNF227 (0.89), ZNF23 (0.89), ZNF232 (0.96), ZNF283 (0.88), ZNF30 (0.89), ZNF33B (0.89), ZNF37A (0.89), ZNF383 (0.88), ZNF397 (0.97), ZNF415 (0.89), ZNF445 (0.90), ZNF483 (0.96), ZNF484 (0.89), ZNF485 (0.89), ZNF486 (0.89), ZNF490 (0.89), ZNF491 (0.89), ZNF493 (0.89), ZNF497 (0.89), ZNF501 (0.88), ZNF502 (0.88), ZNF510 (0.90), ZNF514 (0.89), ZNF534 (0.89), ZNF554 (0.89), ZNF570 (0.89), ZNF573 (0.89), ZNF584 (0.89), ZNF594 (0.89), ZNF615 (0.89), ZNF616 (0.89), ZNF619 (0.89), ZNF623 (0.89), ZNF653 (0.89), ZNF668 (0.89), ZNF669 (0.89), ZNF683 (0.89), ZNF689 (0.96), ZNF7 (0.89), ZNF701 (0.89), ZNF708 (0.89), ZNF713 (0.89), ZNF726 (0.89), ZNF75A (0.89), ZNF766 (0.89), ZNF77 (0.89), ZNF771 (0.89), ZNF776 (0.89), ZNF786 (0.89), ZNF799 (0.89), ZNF808 (0.89), ZNF845 (0.89), ZSCAN20 (0.97), ZSCAN25 (0.89), ZSCAN32 (0.96), ZSCAN4 (0.89).